Potri.008G098500 targets
Populus trichocarpa, PlantRegMap

Method: promoter scan with the factor's binding motif, no further support

Genes with the motif in their promoter (609):
Potri.003G217200, Potri.014G172900, Potri.002G084400, Potri.009G168600, Potri.019G071600, Potri.002G119400, Potri.004G097900, Potri.016G127300, Potri.001G296500, Potri.018G105800, Potri.004G054600, Potri.018G061400, Potri.001G135800, Potri.013G093000, Potri.012G105100, Potri.013G089900, Potri.014G106800, Potri.008G042700, Potri.009G052600, Potri.015G064700, Potri.001G346200, Potri.015G036800, Potri.007G072800, Potri.003G178200, Potri.009G078800,
Potri.004G046700, Potri.T136500, Potri.016G113900, Potri.009G102300, Potri.T075800, Potri.004G046500, Potri.007G047900, Potri.003G126800, Potri.019G024200, Potri.013G055800, Potri.013G007800, Potri.010G243400, Potri.001G423800, Potri.004G131100, Potri.005G084300, Potri.012G122400, Potri.014G125400, Potri.016G098000, Potri.018G090300, Potri.019G117800, Potri.019G015700, Potri.013G104400, Potri.010G025200, Potri.014G063800, Potri.001G413000,
Potri.007G063100, Potri.001G300300, Potri.014G027000, Potri.016G128200, Potri.015G023200, Potri.016G098700, Potri.016G061200, Potri.004G047600, Potri.014G065600, Potri.005G183800, Potri.013G043800, Potri.017G115100, Potri.T016300, Potri.008G181700, Potri.014G182400, Potri.002G256100, Potri.017G144600, Potri.011G157000, Potri.T129100, Potri.002G137100, Potri.009G044100, Potri.004G236300, Potri.018G012500, Potri.001G340200, Potri.001G451300,
Potri.002G073600, Potri.013G161300, Potri.008G079200, Potri.008G032900, Potri.016G002200, Potri.013G061700, Potri.018G083900, Potri.014G014900, Potri.014G134100, Potri.005G181800, Potri.002G255500, Potri.013G042400, Potri.006G003100, Potri.011G008300, Potri.004G162700, Potri.008G141100, Potri.011G083800, Potri.001G254600, Potri.002G262200, Potri.004G203700, Potri.T061400, Potri.008G096300, Potri.006G137000, Potri.007G138400, Potri.019G015800,
Potri.001G074600, Potri.005G018100, Potri.013G022600, Potri.005G236400, Potri.005G115300, Potri.006G089900, Potri.002G101200, Potri.011G163500, Potri.010G112200, Potri.001G034100, Potri.001G333000, Potri.004G049700, Potri.006G186300, Potri.011G126500, Potri.T163700, Potri.009G029900, Potri.006G225000, Potri.018G107400, Potri.018G004200, Potri.009G098600, Potri.006G243700, Potri.009G165600, Potri.014G182100, Potri.001G093300, Potri.005G107300,
Potri.015G134800, Potri.001G129200, Potri.008G186100, Potri.011G105900, Potri.003G080200, Potri.002G123500, Potri.007G091700, Potri.004G182800, Potri.T020500, Potri.006G254800, Potri.001G234800, Potri.018G004500, Potri.018G019000, Potri.013G000600, Potri.011G051900, Potri.008G061100, Potri.T015500, Potri.014G169100, Potri.010G019600, Potri.T120700, Potri.006G236100, Potri.T180900, Potri.001G214900, Potri.010G241000, Potri.009G050100,
Potri.013G007700, Potri.016G134700, Potri.008G003200, Potri.018G065400, Potri.011G047400, Potri.016G068100, Potri.002G258600, Potri.T114600, Potri.005G230000, Potri.001G438800, Potri.006G058000, Potri.002G207400, Potri.010G072300, Potri.003G025500, Potri.006G068300, Potri.017G110400, Potri.014G160700, Potri.015G113200, Potri.013G094200, Potri.009G052800, Potri.007G095300, Potri.003G038700, Potri.015G065800, Potri.009G098300, Potri.008G040000,
Potri.010G246100, Potri.009G074600, Potri.010G217600, Potri.004G236800, Potri.010G058100, Potri.018G111300, Potri.008G108800, Potri.017G073900, Potri.005G204300, Potri.005G070700, Potri.001G451500, Potri.003G039700, Potri.003G216900, Potri.012G091500, Potri.013G098200, Potri.017G018800, Potri.004G207300, Potri.001G360300, Potri.006G270700, Potri.009G116600, Potri.003G091500, Potri.005G229300, Potri.015G017700, Potri.018G098000, Potri.005G077400,
Potri.001G191700, Potri.015G115800, Potri.006G017100, Potri.016G114700, Potri.014G042100, Potri.016G123800, Potri.007G132700, Potri.007G003000, Potri.011G161900, Potri.010G032700, Potri.003G222200, Potri.009G099800, Potri.001G082600, Potri.006G184600, Potri.002G076900, Potri.T031400, Potri.003G152200, Potri.005G018400, Potri.005G217700, Potri.009G107000, Potri.019G096600, Potri.004G006100, Potri.013G015500, Potri.012G091300, Potri.004G178900,
Potri.005G016900, Potri.002G194900, Potri.019G080700, Potri.010G032900, Potri.005G242600, Potri.005G095900, Potri.013G116600, Potri.003G081700, Potri.009G105800, Potri.005G122500, Potri.006G253900, Potri.006G257700, Potri.006G098700, Potri.013G092400, Potri.001G409200, Potri.006G201700, Potri.002G038700, Potri.007G137800, Potri.007G080700, Potri.003G221600, Potri.001G141900, Potri.008G011800, Potri.001G022200, Potri.008G096000, Potri.001G406800,
Potri.011G015300, Potri.007G141300, Potri.011G155400, Potri.007G143700, Potri.016G107800, Potri.012G017000, Potri.010G249900, Potri.004G227800, Potri.009G126400, Potri.008G206500, Potri.012G016800, Potri.010G112100, Potri.001G304500, Potri.008G157100, Potri.002G001500, Potri.011G125000, Potri.006G057600, Potri.006G164300, Potri.003G087500, Potri.015G086000, Potri.015G052000, Potri.014G006200, Potri.015G040000, Potri.002G018700, Potri.019G057800,
Potri.015G108400, Potri.008G117200, Potri.T133700, Potri.009G112000, Potri.010G078100, Potri.T040500, Potri.015G147300, Potri.008G220800, Potri.006G060100, Potri.014G196000, Potri.013G007900, Potri.004G005900, Potri.006G107800, Potri.001G272100, Potri.016G074800, Potri.001G317800, Potri.009G047200, Potri.006G271600, Potri.008G010500, Potri.013G133800, Potri.006G012600, Potri.007G142400, Potri.015G100900, Potri.003G202000, Potri.004G141000,
Potri.004G210900, Potri.015G094200, Potri.009G016000, Potri.004G026400, Potri.014G075900, Potri.006G266600, Potri.T131000, Potri.018G129000, Potri.018G111000, Potri.006G188000, Potri.012G128000, Potri.014G123500, Potri.010G150200, Potri.004G053600, Potri.002G247500, Potri.007G081600, Potri.019G073100, Potri.019G090400, Potri.013G132800, Potri.001G340400, Potri.008G003100, Potri.012G048800, Potri.015G043200, Potri.010G090900, Potri.007G006800,
Potri.010G200900, Potri.006G013600, Potri.010G208000, Potri.004G032600, Potri.015G001700, Potri.011G132900, Potri.017G021300, Potri.003G025000, Potri.003G039300, Potri.001G117900, Potri.017G006100, Potri.006G051700, Potri.005G077000, Potri.013G113800, Potri.003G117900, Potri.015G108500, Potri.005G190200, Potri.019G120000, Potri.016G073900, Potri.007G010200, Potri.016G007400, Potri.004G152300, Potri.010G104500, Potri.012G088300, Potri.002G211800,
Potri.017G119800, Potri.015G018900, Potri.012G114100, Potri.003G093900, Potri.010G175200, Potri.006G077600, Potri.018G052200, Potri.003G170200, Potri.005G116500, Potri.006G012500, Potri.004G091000, Potri.016G008700, Potri.009G021900, Potri.T095800, Potri.009G079800, Potri.007G085300, Potri.018G077600, Potri.005G112400, Potri.011G160700, Potri.010G154300, Potri.013G097400, Potri.014G083800, Potri.002G147100, Potri.006G009900, Potri.007G132100,
Potri.001G368900, Potri.009G157500, Potri.001G256100, Potri.008G206600, Potri.013G014800, Potri.T012500, Potri.005G117300, Potri.014G118700, Potri.006G011600, Potri.006G130700, Potri.012G107700, Potri.018G025900, Potri.T141600, Potri.004G030000, Potri.004G236700, Potri.003G193200, Potri.018G101700, Potri.010G230900, Potri.010G187600, Potri.014G153200, Potri.013G035700, Potri.014G007500, Potri.007G049700, Potri.002G204100, Potri.012G027900,
Potri.009G095600, Potri.017G091900, Potri.010G088100, Potri.016G003500, Potri.006G016000, Potri.004G037400, Potri.009G158500, Potri.004G092300, Potri.003G046000, Potri.T052700, Potri.005G241700, Potri.015G110200, Potri.019G002200, Potri.009G052200, Potri.015G145400, Potri.001G237900, Potri.014G030900, Potri.016G113800, Potri.005G013900, Potri.017G068700, Potri.001G401500, Potri.010G246900, Potri.011G006900, Potri.009G022900, Potri.014G165300,
Potri.001G036200, Potri.018G121900, Potri.010G171100, Potri.001G069900, Potri.008G156800, Potri.013G006400, Potri.014G118000, Potri.003G061400, Potri.005G026300, Potri.010G163100, Potri.T177500, Potri.002G169700, Potri.008G160400, Potri.006G275800, Potri.001G341000, Potri.006G001100, Potri.009G001800, Potri.T054000, Potri.016G113700, Potri.008G037900, Potri.007G074700, Potri.019G061600, Potri.012G144700, Potri.005G069600, Potri.010G148400,
Potri.001G258400, Potri.003G164700, Potri.006G039300, Potri.002G089000, Potri.018G089500, Potri.006G229400, Potri.001G242200, Potri.004G138000, Potri.011G038000, Potri.016G048800, Potri.004G034500, Potri.001G080500, Potri.001G421000, Potri.016G014400, Potri.003G036700, Potri.004G002200, Potri.T116400, Potri.017G114200, Potri.002G001600, Potri.004G213100, Potri.018G089400, Potri.012G117300, Potri.007G045800, Potri.015G145000, Potri.005G110800,
Potri.013G071800, Potri.012G082700, Potri.015G146900, Potri.018G077000, Potri.001G345200, Potri.017G069800, Potri.011G066700, Potri.001G210300, Potri.005G184900, Potri.006G217800, Potri.001G405000, Potri.004G175100, Potri.009G165700, Potri.001G244700, Potri.008G219900, Potri.015G095200, Potri.017G013800, Potri.001G057600, Potri.002G259400, Potri.001G168000, Potri.014G097100, Potri.018G055800, Potri.019G101400, Potri.001G202600, Potri.001G007000,
Potri.006G002900, Potri.005G143100, Potri.004G226500, Potri.011G159500, Potri.018G070100, Potri.002G009700, Potri.008G124200, Potri.012G095900, Potri.003G119000, Potri.001G186700, Potri.001G340300, Potri.017G019100, Potri.001G404500, Potri.009G027500, Potri.008G140200, Potri.013G043500, Potri.005G138800, Potri.T072700, Potri.001G272200, Potri.015G018100, Potri.010G162900, Potri.002G194800, Potri.001G018600, Potri.017G012200, Potri.012G104400,
Potri.005G124200, Potri.015G032500, Potri.T042400, Potri.004G074800, Potri.003G200500, Potri.008G027100, Potri.004G234200, Potri.011G157900, Potri.014G186900, Potri.009G064300, Potri.016G006500, Potri.004G118300, Potri.006G148300, Potri.004G009800, Potri.009G096500, Potri.009G132900, Potri.006G116400, Potri.005G022900, Potri.016G007100, Potri.002G105200, Potri.002G032500, Potri.001G254700, Potri.006G274000, Potri.003G131500, Potri.015G128800,
Potri.008G185900, Potri.015G017600, Potri.004G082200, Potri.014G036900, Potri.018G118800, Potri.004G026200, Potri.001G088700, Potri.017G091500, Potri.010G093700, Potri.015G125000, Potri.019G007800, Potri.019G012000, Potri.017G064800, Potri.T073500, Potri.002G177800, Potri.009G009000, Potri.012G018900, Potri.018G128800, Potri.001G040300, Potri.012G060900, Potri.001G308600, Potri.010G105500, Potri.012G044800, Potri.001G064000, Potri.015G026800,
Potri.015G005600, Potri.011G019600, Potri.014G071100, Potri.018G060500, Potri.018G010600, Potri.003G088100, Potri.017G105400, Potri.019G085900, Potri.016G028100, Potri.001G316400, Potri.001G023000, Potri.008G013200, Potri.004G031100, Potri.010G238900, Potri.005G220600, Potri.008G097400, Potri.007G075100, Potri.019G035100, Potri.002G170700, Potri.012G032200, Potri.002G146800, Potri.012G023900, Potri.011G007900, Potri.005G080900, Potri.001G370700,
Potri.004G038200, Potri.015G031100, Potri.009G024100, Potri.005G042300, Potri.001G118700, Potri.014G100300, Potri.007G047200, Potri.011G094600, Potri.019G128300
